AGORA2 Bdellovibrio bacteriovorus str Tiberius: Starch and sucrose metabolism
Organism: Bdellovibrio bacteriovorus str Tiberius
3 reactions and 2 genes.

- Dextrin + 5 H2O -> 6 D-glucose in the cytosol. Maltodextrin glucosidase (dextrin) (EC 3.2.1.20), no gene assigned.
- H2O + Maltose -> 2 D-glucose in the cytosol. Alpha-Glucosidase (EC 3.2.1.20), encoded by BDT_RS11210 or BDT_RS06180.
- H2O + Maltose 6-phosphate -> D-Glucose 6-phosphate + D-glucose in the cytosol. maltose-6-phosphate hydrolase (EC 3.2.1.122), no gene assigned.